EMBL GEMs Streptomyces griseofuscus NRRL B 5429: Pentose and glucuronate interconversions
Organism: Streptomyces griseofuscus NRRL B 5429
3 reactions and 2 genes.
The model file names no subsystems; reactions are grouped by the subsystem or pathway that their identifiers have in BiGG, VMH, KEGG or MetaCyc, so a group may be only a fragment of its pathway.

1. Ribitol transport in via proton symporter
   H+ [extracellular space] + Ribitol [extracellular space] → H+ [cytosol] + Ribitol [cytosol]

2. Ribitol dehydrogenase, EC 1.1.1.56
   NAD+ + Ribitol ⇌ H+ + NADH + D-Ribulose  (cytosol)
   Genes: HEP81_RS22220 [WP_037663570_1]

3. RBK Dr, EC 2.7.1.16, 2.7.1.47
   ATP + D-Ribulose → ADP + H+ + D-Ribulose 5-phosphate  (cytosol)
   Genes: araB [WP_037652158_1]